L-valine degradation in Centropus unirufus

Class: Amino-acid degradation. Proteins placed by automatic annotation (unreviewed entries).

Member: 3-hydroxyisobutyryl-CoA hydrolase (EC 3.1.2.4). Genes: Hibch (CENUNI_R06228, A0A7K4ZH11)
  3-hydroxy-2-methylpropanoyl-CoA + H2O = 3-hydroxy-2-methylpropanoate + CoA + H(+) [RHEA:20888]
